Organism: Manihot esculenta
Source: MapMan bin assignment (MapMan store resource 540)

Genes assigned to this bin (1):
- LOC110622677 (U11/U12 small nuclear ribonucleoprotein 48 kDa protein)

MapMan bin: RNA processing > pre-RNA splicing > U12-type-intron-specific minor spliceosome > U11 small nuclear ribonucleoprotein particle (snRNP) > protein factor (U11-48K)
Identifier: 16.1.2.1.2
Parent bin: RNA processing > pre-RNA splicing > U12-type-intron-specific minor spliceosome > U11 small nuclear ribonucleoprotein particle (snRNP)
